A pathway in Canis familiaris.

How the pathway is wired (the order is not curated; it follows the arrows of the diagram):
1. Lysine -> [Saccharopine pathway]
2. Lysine -> [Pipecolic acid pathway]
3. [Saccharopine pathway] -> 2-aminoadipic semialdehyde
4. 2-aminoadipic semialdehyde => L-2-Aminoadipic acid (catalysed by ALDH7A1; Reaction not part of Rhea [2022-11-04])
5. L-2-Aminoadipic acid => 2-Oxoadipic acid (Rhea 12602)
6. 2-Oxoadipic acid => glutaryl-coenzyme A (Rhea 30796)
7. glutaryl-coenzyme A => Glutaric acid (Rhea 40576)
8. glutaryl-coenzyme A => glutarylcarnitine (Reaction not part of Rhea [2022-11-04])
9. glutaryl-coenzyme A => Glutaconyl coenzyme A (catalysed by GCDH; linked disease: Glutaric aciduria type I; Rhea 47421)
10. Glutaconyl coenzyme A => Glutaconic acid
11. Glutaconyl coenzyme A => 3-hydroxyglutaryl CoA (Reaction not part of Rhea [2022-11-04])
12. Glutaconyl coenzyme A => Crotonyl CoA (catalysed by GCDH; linked disease: Glutaric aciduria type I; Rhea 23973; Rhea ID based on alternative name overal for crotonyl CoA)
13. 3-hydroxyglutaryl CoA => 3-Hydroxyglutaric acid (Reaction not part of Rhea [2022-11-04])
14. Crotonyl CoA => Acetyl coenzyme A (Reaction not part of Rhea [2022-11-04])
15. [Pipecolic acid pathway] -> 2-aminoadipic semialdehyde
16. Hydroxylysine => 2-aminoadipic semialdehyde (Reaction not part of Rhea [2022-11-04])
17. L-2-Hydroxyglutaric acid + FAD => 2-Ketoglutaric acid + FADH2 (catalysed by L2HGDH; linked disease: L-2-hydrxoglutaric aciduria; Rhea 21253)
18. L-2-Hydroxyglutaric acid + NADH => 2-Ketoglutaric acid + NAD+ (catalysed by L-malDH; Rhea 21253)
19. 2-Ketoglutaric acid + NADPH => D-2-Hydroxyglutaric acid + NADPH+ (catalysed by IDH2; linked disease: D-2-hydroxyglutaric aciduria type II; Rhea 49614)
20. 2-Ketoglutaric acid => D-2-Hydroxyglutaric acid (catalysed by VXN (ADHFE1); Rhea 49614)
21. D-2-Hydroxyglutaric acid => 2-Ketoglutaric acid (catalysed by D2HGDH; linked disease: D-2-hydroxyglutaric aciduria type I; Rhea 38296)
22. [TCA cycle] -> 2-Ketoglutaric acid
23. Tryptophan => 2-Oxoadipic acid (Reaction not part of Rhea [2022-11-04])
24. Aspartate + Acetyl coenzyme A => L-N-Acetylaspartate + Coenzyme A (Rhea 14166; PMID 19524112)
25. L-N-Acetylaspartate => Aspartate + Acetyl coenzyme A (catalysed by Aminoacylase-2 (ACY1); linked disease: Canavan disease; Rhea 14167)

Also drawn, without a connecting line: H⁺

Members (8): ALDH7A1, IDH2, D2HGDH, L2HGDH, L-malDH, ADHFE1, ACY1, GCDH

Compounds: Hydroxylysine, Tryptophan, Glutaric acid, Glutaconyl coenzyme A, 3-Hydroxyglutaric acid, FAD, NADPH, Acetyl coenzyme A, glutaryl-coenzyme A, L-2-Aminoadipic acid, FADH2, Glutaconic acid, NADPH+, L-2-Hydroxyglutaric acid, NADH, 2-Oxoadipic acid, L-N-Acetylaspartate, H⁺, Aspartate, Coenzyme A, Lysine, 2-Ketoglutaric acid, Crotonyl CoA, NAD+, D-2-Hydroxyglutaric acid, 2-aminoadipic semialdehyde, glutarylcarnitine, 3-hydroxyglutaryl CoA

Pathway name: Cerebral organic acidurias, including diseases
Canis familiaris pathway, WikiPathways WP4519
This pathway was inferred from Homo sapiens pathway WP4519.gpml (WP4519_r140663) with a 100.0% conversion rate.
Classified as: lysine degradation pathway; 2-hydroxyglutaric aciduria; organic acidemia; Canavan disease; glutaric aciduria type I pathway; disease pathway; D-2-hydroxyglutaric aciduria

This pathway shows disorders related to the accumulation of organic acids in body fluids, resulting in cerebral organic acidurias. Symptoms often include mental or motor retardation, difficulties while moving and epilepsy. For all but one disorder, current treatment options have been proven ineffective. Disorders resulting from an enzyme defect are highlighted in pink. This pathway was inspired by Chapter 8 of the book of Blau (ISBN 3642403360 (978-3642403361)).

Linked pathways: TCA cycle; Saccharopine pathway; Pipecolic acid pathway
Notes on components:
- Glutaconyl coenzyme A: AKA trans-4-carboxybut-2-enoyl-CoA
- 2-Ketoglutaric acid: AKA 2-ketoglutarate, 2-oxoglutarate, 2-oxopentanedioic acid, α-ketoglutarate
- Crotonyl CoA: AKA (E)-but-2-enoyl-CoA
References:
- Rzem R et al. (2006) The gene mutated in l-2-hydroxyglutaric aciduria encodes l-2-hydroxyglutarate dehydrogenase. Biochimie. PMID 16005139
- Kvittingen EA et al. (1986) N-acetylaspartic aciduria in a child with a progressive cerebral atrophy. Clin Chim Acta. PMID 3769199
- Blau et al. (2014) Physician's Guide to the Diagnosis, Treatment, and Follow-Up of Inherited Metabolic Diseases ISBN 978-3-642-40337-8. ISBN 9783642403361
- Hoffmann GF et al. (1995) Early signs and course of disease of glutaryl-CoA dehydrogenase deficiency. J Inherit Metab Dis. PMID 7564239
- Arun P et al. (2009) Evidence for mitochondrial and cytoplasmic N-acetylaspartate synthesis in SH-SY5Y neuroblastoma cells. Neurochem Int. PMID 19524112
- Kranendijk M et al. (2010) IDH2 mutations in patients with D-2-hydroxyglutaric aciduria. Science. PMID 20847235
- BANKER BQ et al. (1964) SPONGY DEGENERATION OF THE CENTRAL NERVOUS SYSTEM IN INFANCY. Neurology. PMID 14239091
- Hedlund GL et al. (2006) Glutaric acidemia type 1. Am J Med Genet C Semin Med Genet. PMID 16602100
- Chalmers RA et al. (1980) D-2-hydroxyglutaric aciduria: case report and biochemical studies. J Inherit Metab Dis. PMID 6774165